Pyrimidine catabolism in Brachyspira aalborgi PC5538III lc
Subsystem of AGORA2 Brachyspira aalborgi PC5538III lc, a genome-scale metabolic model of Brachyspira aalborgi PC5538III lc, version 2.01. It holds 7 reactions and 6 genes.

reaction | equation | compartment | EC | gene rule | PMID
DUTP Diphosphatase | dUTP + H2O -> dUMP + H+ + Diphosphate | cytosol | 3.6.1.-, 3.6.1.23, 3.6.1.9 | Brachyspira_aalborgi_PC5538III_lc__.RAST.CDS.2337 | -
5-Nucleotidase (dUMP) | dUMP + H2O -> Deoxyuridine + phosphate | cytosol | 3.1.3.5, 3.1.3.89 | Brachyspira_aalborgi_PC5538III_lc__.RAST.CDS.1639 or Brachyspira_aalborgi_PC5538III_lc__.RAST.CDS.935 or Brachyspira_aalborgi_PC5538III_lc__.RAST.CDS.1636 | -
5-Nucleotidase (UMP) | H2O + UMP -> phosphate + Uridine | cytosol | 3.1.3.5 | Brachyspira_aalborgi_PC5538III_lc__.RAST.CDS.935 or Brachyspira_aalborgi_PC5538III_lc__.RAST.CDS.1636 or Brachyspira_aalborgi_PC5538III_lc__.RAST.CDS.1639 | -
Pyrimidine-Nucleoside Phosphorylase (Uracil) | phosphate + Uridine <-> alpha-D-Ribose 1-phosphate + uracil | cytosol | 2.4.2.2, 2.4.2.3 | Brachyspira_aalborgi_PC5538III_lc__.RAST.CDS.1317 or Brachyspira_aalborgi_PC5538III_lc__.RAST.CDS.1316 | -
5-Nucleotidase (dCMP) | dCMP + H2O -> Deoxycytidine + phosphate | cytosol | 3.1.3.5, 3.1.3.89 | Brachyspira_aalborgi_PC5538III_lc__.RAST.CDS.1639 or Brachyspira_aalborgi_PC5538III_lc__.RAST.CDS.935 or Brachyspira_aalborgi_PC5538III_lc__.RAST.CDS.1636 | -
5-Nucleotidase (CMP) | CMP + H2O -> Cytidine + phosphate | cytosol | 3.1.3.5, 3.1.3.91 | Brachyspira_aalborgi_PC5538III_lc__.RAST.CDS.1636 or Brachyspira_aalborgi_PC5538III_lc__.RAST.CDS.935 or Brachyspira_aalborgi_PC5538III_lc__.RAST.CDS.1639 | -
5-Nucleotidase (dTMP) | dTMP + H2O -> phosphate + Thymidine | cytosol | 3.1.3.35, 3.1.3.5, 3.1.3.89 | Brachyspira_aalborgi_PC5538III_lc__.RAST.CDS.1639 or Brachyspira_aalborgi_PC5538III_lc__.RAST.CDS.935 or Brachyspira_aalborgi_PC5538III_lc__.RAST.CDS.1636 | -